# Solute transport > carrier-mediated transport > DMT superfamily

Organism: Spirodela polyrhiza
Source: MapMan bin assignment (MapMan store resource 545)

Solute transport > carrier-mediated transport > DMT superfamily > NST-TPT group (35):
spipo7g0041100, spipo22g0035900, spipo17g0019500, spipo8g0028500, spipo6g0040400, spipo23g0003700, spipo14g0035200, spipo5g0032600, spipo2g0100400, spipo22g0033100, spipo29g0013800, spipo1g0043000, spipo28g0026200, spipo9g0021500, spipo4g0069600, spipo21g0007900, spipo29g0019500, spipo14g0024900, spipo7g0015700, spipo31g0003000, spipo13g0031500, spipo28g0017000, spipo23g0025800, spipo4g0101100, spipo4g0094600,
spipo8g0006500, spipo1g0096400, spipo8g0029400, spipo2g0041200, spipo14g0034000, spipo20g0025300, spipo8g0056400, spipo2g0025700, spipo20g0012700, spipo8g0031900

Solute transport > carrier-mediated transport > DMT superfamily > nucleobase cation transporter (UPS) (1):
- spipo2g0086100

Solute transport > carrier-mediated transport > DMT superfamily > glutathione transporter (CLT) (2):
spipo9g0021300, spipo3g0060700

Solute transport > carrier-mediated transport > DMT superfamily > solute transporter (NIPA) (9):
- spipo7g0042000
- spipo4g0103200
- spipo9g0044900
- spipo3g0055800
- spipo17g0029900
- spipo7g0056500
- spipo13g0012800
- spipo7g0067000
- spipo3g0070900

Solute transport > carrier-mediated transport > DMT superfamily > solute transporter (UmamiT) (15):
- spipo0g0133900
- spipo0g0135600
- spipo11g0022000
- spipo15g0022600
- spipo1g0107400
- spipo27g0011800
- spipo28g0021100
- spipo28g0021300
- spipo28g0021600
- spipo2g0075100
- spipo30g0016000
- spipo3g0068900
- spipo4g0110800
- spipo5g0009100
- spipo6g0032200

Solute transport > carrier-mediated transport > DMT superfamily > organic cation transporter (PUP) (2):
- spipo32g0000800
- spipo5g0057500

Solute transport > carrier-mediated transport > DMT superfamily > solute transporter (TPPT) (6):
- spipo13g0001700
- spipo13g0001800
- spipo13g0020600
- spipo16g0043400
- spipo1g0016700
- spipo31g0007400

Identifier: 24.2.1
Parent bin: Solute transport > carrier-mediated transport
Child terms with annotated genes: Solute transport > carrier-mediated transport > DMT superfamily > NST-TPT group (35); Solute transport > carrier-mediated transport > DMT superfamily > nucleobase cation transporter (UPS) (1); Solute transport > carrier-mediated transport > DMT superfamily > glutathione transporter (CLT) (2); Solute transport > carrier-mediated transport > DMT superfamily > solute transporter (NIPA) (9); Solute transport > carrier-mediated transport > DMT superfamily > solute transporter (UmamiT) (15); Solute transport > carrier-mediated transport > DMT superfamily > organic cation transporter (PUP) (2); Solute transport > carrier-mediated transport > DMT superfamily > solute transporter (TPPT) (6)
